Organism: Phytophthora rubi. Proteins placed by automatic annotation (unreviewed entries).

Other members. Genes: PR003_g20402 (A0A6A3JW75)

Pathway: nitrate reduction (assimilation) (nitrogen metabolism) in Phytophthora rubi.
